Organism: Prevotella bivia DSM 20514
Category: Metabolite Pathway / Metabolic
Propagated by homology from SMP0002075

## Description
The degradation of deoxycytidine starts with deoxycytidine being introduced into the cytosol through either a nupG or nupC symporter. Once inside, it can can be degrade through water,a hydrogen ion and a deoxycytidien deaminsa resultin in the release of a ammonium and a a deoxyuridine. The deoxyuridine is then degraded through a uracil phosphorylase resulting in the release of a deoxyribose 1-phosphate and a uracil. The degradation of thymidine starts with thymidine being introduced into the cytosol through either a nupG or nupC symporter. Thymidine is then degrades through a phosphorylase resulting in the release of a thymine and a deoxyribose 1-phosphate.

## Reactions among these elements
1. Deoxycytidine + Water + Hydrogen Ion => Ammonium + Deoxyuridine; catalyst: cytidine deaminase

## Proteins
Cyclase; Cytidine deaminase

## Genes in the diagram
PrebiDRAFT_1778, PrebiDRAFT_2061, dacA, PrebiDRAFT_0680

## Compounds and other labels in the diagram
Ammonium; Deoxycytidine; Deoxyribose 1-phosphate; Deoxyuridine; Hydrogen Ion; Phosphate; Thymidine; Thymine; Uracil; Water; Xanthine

Pathway: Pyrimidine Deoxyribonucleosides Degradation (SMP0500876)